Pathway: Terpenoid backbone biosynthesis - Hymenobacter oligotrophus
KEGG pathway hyh00900
Organism: Hymenobacter oligotrophus (Prokaryotes > Bacteria > Bacteroidota > Hymenobacter)
Projected from a reference pathway through KEGG orthologs, so not all of it need apply to this organism.
Class: Metabolism > Metabolism of terpenoids and polyketides

## C5 isoprenoid biosynthesis, non-mevalonate pathway (module M00096, partly present)
1. D-Glyceraldehyde 3-phosphate + Pyruvate <=> 1-Deoxy-D-xylulose 5-phosphate. Pyruvate + D-Glyceraldehyde 3-phosphate <=> 1-Deoxy-D-xylulose 5-phosphate + CO2 (R05636, EC 2.2.1.7). Catalysed by 1-deoxy-D-xylulose-5-phosphate synthase: D3Y59_10620.
2. 1-Deoxy-D-xylulose 5-phosphate => 2-C-Methyl-D-erythritol 4-phosphate. 2-C-Methyl-D-erythritol 4-phosphate + NADP+ <=> 1-Deoxy-D-xylulose 5-phosphate + NADPH + H+ (R05688, EC 1.1.1.267). Catalysed by 1-deoxy-D-xylulose-5-phosphate reductoisomerase: D3Y59_00045.
3. 2-C-Methyl-D-erythritol 4-phosphate => 4-(Cytidine 5'-diphospho)-2-C-methyl-D-erythritol. 2-C-Methyl-D-erythritol 4-phosphate + CTP <=> 4-(Cytidine 5'-diphospho)-2-C-methyl-D-erythritol + Diphosphate (R05633, EC 2.7.7.60). Catalysed by 2-C-methyl-D-erythritol 4-phosphate cytidylyltransferase: D3Y59_12490.
4. 4-(Cytidine 5'-diphospho)-2-C-methyl-D-erythritol => 2-Phospho-4-(cytidine 5'-diphospho)-2-C-methyl-D-erythritol. 4-(Cytidine 5'-diphospho)-2-C-methyl-D-erythritol + ATP <=> 2-Phospho-4-(cytidine 5'-diphospho)-2-C-methyl-D-erythritol + ADP (R05634, EC 2.7.1.148). Catalysed by 4-diphosphocytidyl-2-C-methyl-D-erythritol kinase: D3Y59_09395.
5. 2-Phospho-4-(cytidine 5'-diphospho)-2-C-methyl-D-erythritol => 2-C-Methyl-D-erythritol 2,4-cyclodiphosphate. 2-Phospho-4-(cytidine 5'-diphospho)-2-C-methyl-D-erythritol <=> 2-C-Methyl-D-erythritol 2,4-cyclodiphosphate + CMP (R05637, EC 4.6.1.12). Catalysed by 2-C-methyl-D-erythritol 2,4-cyclodiphosphate synthase: D3Y59_14990.
6. 2-C-Methyl-D-erythritol 2,4-cyclodiphosphate => 1-Hydroxy-2-methyl-2-butenyl 4-diphosphate. 2-C-Methyl-D-erythritol 2,4-cyclodiphosphate + 2 Reduced ferredoxin <=> 1-Hydroxy-2-methyl-2-butenyl 4-diphosphate + H2O + 2 Oxidized ferredoxin (R08689, EC 1.17.7.1). Catalysed by (E)-4-hydroxy-3-methylbut-2-enyl-diphosphate synthase: ispG (D3Y59_03920). Alternatively: 1-Hydroxy-2-methyl-2-butenyl 4-diphosphate + H2O + Oxidized flavodoxin <=> 2-C-Methyl-D-erythritol 2,4-cyclodiphosphate + Reduced flavodoxin (R10859, EC 1.17.7.3). Catalysed by (E)-4-hydroxy-3-methylbut-2-enyl-diphosphate synthase: ispG.
7. 1-Hydroxy-2-methyl-2-butenyl 4-diphosphate => Isopentenyl diphosphate. 1-Hydroxy-2-methyl-2-butenyl 4-diphosphate + 2 Reduced ferredoxin + 2 H+ <=> Isopentenyl diphosphate + 2 Oxidized ferredoxin + H2O (R05884, EC 1.17.7.4). Catalysed by 4-hydroxy-3-methylbut-2-en-1-yl diphosphate reductase: D3Y59_07870, D3Y59_09705.
8. Isopentenyl diphosphate <=> Dimethylallyl diphosphate. Reaction R01123. No gene is listed for this step.

## C10-C20 isoprenoid biosynthesis, bacteria (module M00364, partly present)
1. Dimethylallyl diphosphate + Isopentenyl diphosphate => Geranyl diphosphate. Dimethylallyl diphosphate + Isopentenyl diphosphate <=> Diphosphate + Geranyl diphosphate (R01658, EC 2.5.1.1). Catalysed by geranylgeranyl diphosphate synthase, type II: D3Y59_13620.
2. Geranyl diphosphate + Isopentenyl diphosphate => trans,trans-Farnesyl diphosphate. Geranyl diphosphate + Isopentenyl diphosphate <=> Diphosphate + trans,trans-Farnesyl diphosphate (R02003, EC 2.5.1.10). Catalysed by geranylgeranyl diphosphate synthase, type II: D3Y59_13620.
3. trans,trans-Farnesyl diphosphate + Isopentenyl diphosphate => Geranylgeranyl diphosphate. trans,trans-Farnesyl diphosphate + Isopentenyl diphosphate <=> Diphosphate + Geranylgeranyl diphosphate (R02061, EC 2.5.1.29). Catalysed by geranylgeranyl diphosphate synthase, type II: D3Y59_13620.

## Further reactions
  Acetyl-CoA <=> Acetoacetyl-CoA. 2 Acetyl-CoA <=> CoA + Acetoacetyl-CoA (R00238, EC 2.3.1.9). Catalysed by acetyl-CoA C-acetyltransferase: D3Y59_06055.
  1-Hydroxy-2-methyl-2-butenyl 4-diphosphate => Dimethylallyl diphosphate. Dimethylallyl diphosphate + 2 Oxidized ferredoxin + H2O <=> 1-Hydroxy-2-methyl-2-butenyl 4-diphosphate + 2 Reduced ferredoxin + 2 H+ (R08210, EC 1.17.7.4). Catalysed by 4-hydroxy-3-methylbut-2-en-1-yl diphosphate reductase: D3Y59_07870, D3Y59_09705.
  trans,trans-Farnesyl diphosphate => di-trans,poly-cis-Undecaprenyl diphosphate. trans,trans-Farnesyl diphosphate + 8 Isopentenyl diphosphate <=> di-trans,poly-cis-Undecaprenyl diphosphate + 8 Diphosphate (R06447, EC 2.5.1.31). Catalysed by undecaprenyl diphosphate synthase: D3Y59_15205.
  trans,trans-Farnesyl diphosphate => all-trans-Octaprenyl diphosphate. trans,trans-Farnesyl diphosphate + 5 Isopentenyl diphosphate <=> all-trans-Octaprenyl diphosphate + 5 Diphosphate (R09248, EC 2.5.1.90). Catalysed by octaprenyl-diphosphate synthase: D3Y59_07710.

## Other genes on the map
  D3Y59_12305: hydroxymethylglutaryl-CoA reductase [K28139; EC 1.2.1.84]
